Peptidoglycan recycling in Zoogloea ramigera

Class: Cell wall biogenesis. Proteins placed by automatic annotation (unreviewed entries).

Member: UDP-N-acetylmuramate L-alanyl-gamma-D-glutamyl-meso-2,6-diaminoheptanedioate ligase (EC 6.3.2.45). Genes: mpl (ZRA01_20800, A0A4Y4CY85)
  UDP-N-acetyl-alpha-D-muramate + L-alanyl-gamma-D-glutamyl-meso-2,6-diaminopimelate + ATP = UDP-N-acetyl-alpha-D-muramoyl-L-alanyl-gamma-D-glutamyl-meso-2,6-diaminopimelate + ADP + phosphate + H(+) [RHEA:29563]
Other members. Genes: nagZ (ZRA01_11660, A0A4Y4CV22)
